Organism: Wenyingzhuangia fucanilytica CZ1127, genome GCF_001697185.1 (Bacteroidota); 9 of 10 orthologous groups of one pathway present.

- PyrB, Asparta (COG0540; Hte carbamoyltransferase, catalytic subunit): AXE80_RS02035 (WP_068824242.1, 309 aa)
- AllB, Dihydroorotase (COG0044; EC 3.5.2.3): AXE80_RS03105 (WP_068824436.1, 445 aa), AXE80_RS03960 (WP_068824653.1, 418 aa)
- PyrD, Dihydroorotate dehydrogenase (COG0167; EC 1.3.5.2): AXE80_RS02440 (WP_068824315.1, 346 aa)
- PyrE, Orotate phosphoribosyltransferase (COG0461; EC 2.4.2.10): AXE80_RS02705 (WP_068824365.1, 216 aa)
- PyrF, Orotidine-5'-phosphate decarboxylase (COG0284; EC 4.1.1.23): AXE80_RS01680 (WP_068824188.1, 277 aa)
- Adk, Adenylate kinase (COG0563; EC 2.7.4.3): AXE80_RS12890 (WP_068828018.1, 190 aa)
- PyrH, Uridylate kinase (COG0528; EC 2.7.4.22): AXE80_RS09075 (WP_068826507.1, 236 aa)
- Ndk, Nucleoside diphosphate kinase (COG0105; EC 2.7.4.6): AXE80_RS04960 (WP_068825004.1, 141 aa)
- PyrG, CTP synthase (UTP-ammonia lyase) (COG0504; EC 6.3.4.2): AXE80_RS02325 (WP_068824292.1, 538 aa)
Not found in this genome: PyrC (COG0418)

Pathway or system: Pyrimidine biosynthesis.
